Organism: Actinidia chinensis
Source: MapMan bin assignment (PLAZA 5.0)

Genes assigned to this bin (10):
Actinidia01093, Actinidia15617, Actinidia17761, Actinidia21726, Actinidia22647, Actinidia31305, Actinidia31306, Actinidia32115, Actinidia32468, Actinidia38066

MapMan bin: Protein biosynthesis > translation initiation > mRNA loading > mRNA poly-A-tail binding factor (PABP)
Identifier: 17.4.2.5
Parent bin: Protein biosynthesis > translation initiation > mRNA loading
